Organism: Erigeron canadensis
Source: MapMan bin assignment (PLAZA 5.0)

Genes assigned to this bin (2):
- ECA238G0402
- ECA247G3252

MapMan bin: Cell wall organisation > cell wall proteins > hydroxyproline-rich glycoprotein activities > arabinogalactan-protein activities > lysine-rich arabinogalactan protein
Identifier: 21.4.1.1.2
Parent bin: Cell wall organisation > cell wall proteins > hydroxyproline-rich glycoprotein activities > arabinogalactan-protein activities
